L-isoleucine biosynthesis in Planococcus plakortidis

Class: Amino-acid biosynthesis. Proteins placed by automatic annotation (unreviewed entries).

Sub-pathway: 2-oxobutanoate from L-threonine
Step 1 of 1: threonine ammonia-lyase (EC 4.3.1.19). Genes: ilvA (BBI15_16050, A0A1C7EC55)
  L-threonine = 2-oxobutanoate + NH4(+) [RHEA:22108]

Sub-pathway: L-isoleucine from 2-oxobutanoate
Step 1 of 4: acetolactate synthase (EC 2.2.1.6). Genes: BBI15_12285 (A0A1C7EA78), BBI15_12280 (A0A1C7EBX2)
  2 pyruvate + H(+) = (2S)-2-acetolactate + CO2 [RHEA:25249]
Step 2 of 4: ketol-acid reductoisomerase (NADP(+)) (EC 1.1.1.86); ketol-acid reductoisomerase [NAD(P)(+)] (EC 1.1.1.383). Genes: ilvC (BBI15_12290, A0A1C7EAA2)
  (2R)-2,3-dihydroxy-3-methylbutanoate + NADP(+) = (2S)-2-acetolactate + NADPH + H(+) [RHEA:22068]
  (2R,3R)-2,3-dihydroxy-3-methylpentanoate + NADP(+) = (S)-2-ethyl-2-hydroxy-3-oxobutanoate + NADPH + H(+) [RHEA:13493]
Step 3 of 4: dihydroxy-acid dehydratase (EC 4.2.1.9). Genes: ilvD (BBI15_00185, A0A1C7E5N2)
  (2R)-2,3-dihydroxy-3-methylbutanoate = 3-methyl-2-oxobutanoate + H2O [RHEA:24809]
  (2R,3R)-2,3-dihydroxy-3-methylpentanoate = (S)-3-methyl-2-oxopentanoate + H2O [RHEA:27694]
Step 4 of 4: branched-chain-amino-acid transaminase (EC 2.6.1.42). Genes: BBI15_11230 (A0A1C7E9T2), ilvE (BBI15_12275, A0A1C7EB49)
  L-leucine + 2-oxoglutarate = 4-methyl-2-oxopentanoate + L-glutamate [RHEA:18321]
  L-valine + 2-oxoglutarate = 3-methyl-2-oxobutanoate + L-glutamate [RHEA:24813]
  L-isoleucine + 2-oxoglutarate = (S)-3-methyl-2-oxopentanoate + L-glutamate [RHEA:24801]
